Protein lipoylation via exogenous pathway in Cerasibacillus terrae

Class: Protein modification. Proteins placed by automatic annotation (unreviewed entries).

Sub-pathway: protein N(6)-(lipoyl)lysine from lipoate
Step 1 of 2: lipoate--protein ligase (EC 6.3.1.20). Genes: FHP05_09965 (A0A5C8NS76)
  L-lysyl-[lipoyl-carrier protein] + (R)-lipoate + ATP = N(6)-[(R)-lipoyl]-L-lysyl-[lipoyl-carrier protein] + AMP + diphosphate + H(+) [RHEA:49288]
